# One carbon pool by folate - Hylobates moloch (silvery gibbon)
KEGG pathway hmh00670
Organism: Hylobates moloch (silvery gibbon) (Eukaryotes > Animals > Mammals > Primates)
The steps and any description are KEGG's general ones. This genome's genes are matched to them by orthology.
Class: Metabolism > Metabolism of cofactors and vitamins

[C1-unit interconversion, eukaryotes (module M00141, complete in this genome)]
(1) Tetrahydrofolate <=> 5,10-Methylenetetrahydrofolate. 5,10-Methylenetetrahydrofolate + Glycine + H2O <=> Tetrahydrofolate + L-Serine (R00945, EC 2.1.2.1). Catalysed by glycine hydroxymethyltransferase: SHMT2 (116480874), SHMT1 (116484035).
(2) 5,10-Methylenetetrahydrofolate <=> 5,10-Methenyltetrahydrofolate. 5,10-Methylenetetrahydrofolate + NADP+ <=> 5,10-Methenyltetrahydrofolate + NADPH (R01220, EC 1.5.1.5). Catalysed by methylenetetrahydrofolate dehydrogenase (NADP+) / methenyltetrahydrofolate cyclohydrolase / formyltetrahydrofolate synthetase: MTHFD1 (116485152). Alternatively: 5,10-Methylenetetrahydrofolate + NAD+ <=> 5,10-Methenyltetrahydrofolate + NADH (R01218, EC 1.5.1.15). Catalysed by methylenetetrahydrofolate dehydrogenase(NAD+) / 5,10-methenyltetrahydrofolate cyclohydrolase: MTHFD2L (116466952), 116480324, MTHFD2 (116483870).
(3) 5,10-Methenyltetrahydrofolate <=> 10-Formyltetrahydrofolate. 5,10-Methenyltetrahydrofolate + H2O <=> 10-Formyltetrahydrofolate + H+ (R01655, EC 3.5.4.9). Catalysed by methylenetetrahydrofolate dehydrogenase (NADP+) / methenyltetrahydrofolate cyclohydrolase / formyltetrahydrofolate synthetase: MTHFD1; methylenetetrahydrofolate dehydrogenase(NAD+) / 5,10-methenyltetrahydrofolate cyclohydrolase: MTHFD2L, 116480324, MTHFD2.
(4) 10-Formyltetrahydrofolate <=> Tetrahydrofolate. Tetrahydrofolate + Formate + ATP <=> ADP + Orthophosphate + 10-Formyltetrahydrofolate (R00943, EC 6.3.4.3). Catalysed by methylenetetrahydrofolate dehydrogenase (NADP+) / methenyltetrahydrofolate cyclohydrolase / formyltetrahydrofolate synthetase: MTHFD1; monofunctional C1-tetrahydrofolate synthase, mitochondrial: 116463188, 116463240.

[Methionine degradation (module M00035, complete in this genome)]
(1) L-Methionine => S-Adenosyl-L-methionine. Orthophosphate + Diphosphate + S-Adenosyl-L-methionine <=> ATP + L-Methionine + H2O (R00177, EC 2.5.1.6). Catalysed by S-adenosylmethionine synthetase: MAT2B (116471813), MAT1A (116479005), MAT2A (116484113).
(2) S-Adenosyl-L-methionine => S-Adenosyl-L-homocysteine. S-Adenosyl-L-methionine + DNA cytosine <=> S-Adenosyl-L-homocysteine + 5-Methylcytosine in DNA (R04858, EC 2.1.1.37). Catalysed by DNA (cytosine-5)-methyltransferase 1: DNMT1 (116478434); DNA (cytosine-5)-methyltransferase 3: DNMT3A (116480415).
(3) S-Adenosyl-L-homocysteine => L-Homocysteine. S-Adenosyl-L-homocysteine + H2O <=> Adenosine + L-Homocysteine (R00192, EC 3.13.2.1). Catalysed by adenosylhomocysteinase: AHCY (116461529), AHCYL1 (116469640), 116473859, AHCYL2 (116814347).
(4) L-Serine + L-Homocysteine => L-Cystathionine. L-Serine + L-Homocysteine <=> L-Cystathionine + H2O (R01290, EC 4.2.1.22). Catalysed by cystathionine beta-synthase: CBS (116482221).

[Betaine biosynthesis, choline => betaine (module M00555, complete in this genome)]
(1) Choline => Betaine aldehyde. Choline + Acceptor <=> Betaine aldehyde + Reduced acceptor (R01025, EC 1.1.99.1). Catalysed by choline dehydrogenase: CHDH (116473371).
(2) Betaine aldehyde => Betaine. Betaine aldehyde + NAD+ + H2O <=> Betaine + NADH + 2 H+ (R02565, EC 1.2.1.8). Catalysed by aldehyde dehydrogenase family 7 member A1: ALDH7A1 (116470879). Alternatively: Betaine aldehyde + NADP+ + H2O <=> Betaine + NADPH + 2 H+ (R02566, EC 1.2.1.8). Catalysed by aldehyde dehydrogenase family 7 member A1: ALDH7A1.

[Betaine metabolism, animals, betaine => glycine (module M00974, complete in this genome)]
(1) Betaine => N,N-Dimethylglycine. Betaine + L-Homocysteine <=> N,N-Dimethylglycine + L-Methionine (R02821, EC 2.1.1.5). Catalysed by betaine-homocysteine S-methyltransferase: BHMT (116471070).
(2) N,N-Dimethylglycine => Sarcosine. N,N-Dimethylglycine + Tetrahydrofolate + Electron-transferring flavoprotein <=> Sarcosine + 5,10-Methylenetetrahydrofolate + Reduced electron-transferring flavoprotein (R01565, EC 1.5.8.4). Catalysed by dimethylglycine dehydrogenase: DMGDH (116471071).
(3) Sarcosine => Glycine. Sarcosine + Tetrahydrofolate + Electron-transferring flavoprotein <=> Glycine + 5,10-Methylenetetrahydrofolate + Reduced electron-transferring flavoprotein (R00611, EC 1.5.8.3). Catalysed by sarcosine dehydrogenase: SARDH (116475832).

[Further reactions]
* L-Cystathionine => L-Cysteine. L-Cystathionine + H2O <=> L-Cysteine + Ammonia + 2-Oxobutanoate (R01001, EC 4.4.1.1). Catalysed by cystathionine gamma-lyase: CTH (116469899).
* 5-Methyltetrahydrofolate <=> Tetrahydrofolate. 5-Methyltetrahydrofolate + L-Homocysteine <=> Tetrahydrofolate + L-Methionine (R00946, EC 2.1.1.13). Catalysed by 5-methyltetrahydrofolate--homocysteine methyltransferase: MTR (116457327).
* Tetrahydrofolate <=> 5,10-Methylenetetrahydrofolate. [Protein]-S8-aminomethyldihydrolipoyllysine + Tetrahydrofolate <=> Dihydrolipoylprotein + 5,10-Methylenetetrahydrofolate + Ammonia (R04125, EC 2.1.2.10). Catalysed by glycine cleavage system T protein (aminomethyltransferase): AMT (116473471).
* 5,10-Methylenetetrahydrofolate => 5-Methyltetrahydrofolate. 5-Methyltetrahydrofolate + NADP+ <=> 5,10-Methylenetetrahydrofolate + NADPH + H+ (R01224, EC 1.5.1.53). Catalysed by methylenetetrahydrofolate reductase (NADPH): MTHFR (116812932).
* 5,10-Methylenetetrahydrofolate <=> Dihydrofolate. dUMP + 5,10-Methylenetetrahydrofolate <=> Dihydrofolate + dTMP (R02101, EC 2.1.1.45). Catalysed by thymidylate synthase: TYMS (116468690).
* Dihydrofolate <=> Tetrahydrofolate. Tetrahydrofolate + NAD+ <=> Dihydrofolate + NADH + H+ (R00936, EC 1.5.1.3). Catalysed by dihydrofolate reductase: DHFR2 (116467043).
* Dihydrofolate <=> Tetrahydrofolate. Tetrahydrofolate + NADP+ <=> Dihydrofolate + NADPH + H+ (R00939, EC 1.5.1.3). Catalysed by dihydrofolate reductase: DHFR2.
* 5,10-Methenyltetrahydrofolate => Folinic acid. Folinic acid <=> 5,10-Methenyltetrahydrofolate + H2O (R02300, EC 2.1.2.10). Catalysed by glycine cleavage system T protein (aminomethyltransferase): AMT.
* Folinic acid => 5,10-Methenyltetrahydrofolate. ATP + Folinic acid + H+ <=> ADP + Orthophosphate + 5,10-Methenyltetrahydrofolate (R02301, EC 6.3.3.2). Catalysed by 5-formyltetrahydrofolate cyclo-ligase: MTHFS (116481713).
* 5,10-Methenyltetrahydrofolate <=> 5-Formiminotetrahydrofolate. 5-Formiminotetrahydrofolate + H+ <=> 5,10-Methenyltetrahydrofolate + Ammonia (R02302, EC 4.3.1.4). Catalysed by glutamate formiminotransferase / formiminotetrahydrofolate cyclodeaminase: FTCD (116481737).
* 5-Formiminotetrahydrofolate <=> Tetrahydrofolate. 5-Formiminotetrahydrofolate + L-Glutamate <=> Tetrahydrofolate + N-Formimino-L-glutamate (R02287, EC 2.1.2.5). Catalysed by glutamate formiminotransferase / formiminotetrahydrofolate cyclodeaminase: FTCD.
* 5,10-Methenyltetrahydrofolate => Tetrahydrofolate. 5'-Phosphoribosylglycinamide + 5,10-Methenyltetrahydrofolate + H2O <=> 5'-Phosphoribosyl-N-formylglycinamide + Tetrahydrofolate (R04326, EC 2.1.2.2). Catalysed by phosphoribosylamine--glycine ligase / phosphoribosylglycinamide formyltransferase / phosphoribosylformylglycinamidine cyclo-ligase: GART (116482425).
* Folinic acid => Tetrahydrofolate. Folinic acid + L-Glutamate <=> Tetrahydrofolate + N-Formyl-L-glutamate (R03189, EC 2.1.2.5). Catalysed by glutamate formiminotransferase / formiminotetrahydrofolate cyclodeaminase: FTCD.
* 10-Formyltetrahydrofolate => Tetrahydrofolate. 10-Formyltetrahydrofolate + NADP+ + H2O <=> Tetrahydrofolate + CO2 + NADPH + H+ (R00941, EC 1.5.1.6). Catalysed by formyltetrahydrofolate dehydrogenase: ALDH1L1 (116466824), ALDH1L2 (116478012).
* 10-Formyltetrahydrofolate <=> Tetrahydrofolate. 10-Formyltetrahydrofolate + 5'-Phosphoribosylglycinamide <=> Tetrahydrofolate + 5'-Phosphoribosyl-N-formylglycinamide (R04325, EC 2.1.2.2). Catalysed by phosphoribosylamine--glycine ligase / phosphoribosylglycinamide formyltransferase / phosphoribosylformylglycinamidine cyclo-ligase: GART.
* 10-Formyltetrahydrofolate <=> Tetrahydrofolate. 10-Formyltetrahydrofolate + 1-(5'-Phosphoribosyl)-5-amino-4-imidazolecarboxamide <=> Tetrahydrofolate + 1-(5'-Phosphoribosyl)-5-formamido-4-imidazolecarboxamide (R04560, EC 2.1.2.3). Catalysed by phosphoribosylaminoimidazolecarboxamide formyltransferase / IMP cyclohydrolase: ATIC (116810339).
* Glycine + S-Adenosyl-L-methionine => Sarcosine + S-Adenosyl-L-homocysteine. S-Adenosyl-L-methionine + Glycine <=> S-Adenosyl-L-homocysteine + Sarcosine (R00367, EC 2.1.1.20). Catalysed by glycine N-methyltransferase: GNMT (116460460).
* L-Homocysteine => L-Methionine. S-Methyl-L-methionine + L-Homocysteine <=> 2 L-Methionine (R11063, EC 2.1.1.10). Catalysed by homocysteine S-methyltransferase: BHMT2 (116471072).
* Folate => Tetrahydrofolate. Tetrahydrofolate + 2 NAD+ <=> Folate + 2 NADH + 2 H+ (R00937, EC 1.5.1.3). Catalysed by dihydrofolate reductase: DHFR2.
* Folate => Tetrahydrofolate. Tetrahydrofolate + 2 NADP+ <=> Folate + 2 NADPH + 2 H+ (R00940, EC 1.5.1.3). Catalysed by dihydrofolate reductase: DHFR2.
* Folate <=> Dihydrofolate. Dihydrofolate + NAD+ <=> Folate + NADH + H+ (R02235, EC 1.5.1.3). Catalysed by dihydrofolate reductase: DHFR2.
* Folate <=> Dihydrofolate. Dihydrofolate + NADP+ <=> Folate + NADPH + H+ (R02236, EC 1.5.1.3). Catalysed by dihydrofolate reductase: DHFR2.

[Other genes on the map]
* GLDC (116458765): glycine dehydrogenase (decarboxylating), mitochondrial [K00281; EC 1.4.4.2]
* DLD (116814237): dihydrolipoyl dehydrogenase, mitochondrial [K00382; EC 1.8.1.4]
* 116459104: glycine cleavage system H protein [K02437]
* GCSH (116470779): glycine cleavage system H protein, mitochondrial [K02437]
* 116481155: glycine cleavage system H protein [K02437]

[Modules complete in this genome]
* Methionine degradation (M00035)
* C1-unit interconversion, eukaryotes (M00141)
* Cysteine biosynthesis, homocysteine + serine => cysteine (M00338)
* Betaine biosynthesis, choline => betaine (M00555)
* Glycine cleavage system (M00621)
* Betaine metabolism, animals, betaine => glycine (M00974)
